Heme O biosynthesis in Deinococcus aerius

Class: Porphyrin-containing compound metabolism. Proteins placed by automatic annotation (unreviewed entries).

Sub-pathway: heme O from protoheme
Step 1 of 1: heme o synthase (EC 2.5.1.141). Genes: ctaB (DAERI_060021, A0A2I9DLD0)
  heme b + (2E,6E)-farnesyl diphosphate + H2O = Fe(II)-heme o + diphosphate [RHEA:28070]
